Siroheme biosynthesis in Priestia filamentosa

Class: Porphyrin-containing compound metabolism. Proteins placed by automatic annotation (unreviewed entries).

Sub-pathway: sirohydrochlorin from precorrin-2
Step 1 of 1: precorrin-2 dehydrogenase (EC 1.3.1.76). Genes: BEH_22015 (A0A1X7FN98)
  precorrin-2 + NAD(+) = sirohydrochlorin + NADH + 2 H(+) [RHEA:15613]
